Spermidine biosynthesis in Desulfitobacterium dehalogenans ATCC 51507

Class: Amine and polyamine biosynthesis. Proteins placed by automatic annotation (unreviewed entries).

Sub-pathway: spermidine from putrescine
Step 1 of 1: spermidine synthase (EC 2.5.1.16). Genes: speE (Desde_0164, I4A3W1), speE (Desde_0981, I4A630)
  S-adenosyl 3-(methylsulfanyl)propylamine + putrescine = S-methyl-5'-thioadenosine + spermidine + H(+) [RHEA:12721]
